Organism: Paraburkholderia megapolitana. Proteins placed by automatic annotation (unreviewed entries).

Member: L-rhamnose mutarotase (EC 5.1.3.32). Genes: rhaM (SAMN05192543_10992, A0A1I3T4Q9)
  alpha-L-rhamnose = beta-L-rhamnose [RHEA:25584]

Pathway: L-rhamnose metabolism (carbohydrate metabolism) in Paraburkholderia megapolitana.
